Solute transport > carrier-mediated transport > nucleoside transporter (ENT)
Salvia bowleyana, MapMan bin assignment (PLAZA 5.0)

Identifier: 24.2.16
Parent bin: Solute transport > carrier-mediated transport

Genes assigned to this bin (6):
SalBow1G4366, SalBow7G2513, SalBow7G4590, SalBow7G0514, SalBow7G0341, SalBow2G1778
